Oxidative phosphorylation in Ceraceosorus bombacis

Class: Energy metabolism. Proteins placed by automatic annotation (unreviewed entries).

Member: cytochrome-c oxidase (EC 7.1.1.9). Genes: A0A0P1A3I9
  4 Fe(II)-[cytochrome c] + O2 + 8 H(+)(in) = 4 Fe(III)-[cytochrome c] + 2 H2O + 4 H(+)(out) [RHEA:11436]
Other members. Genes: A0A0P1BT27, A0A0P1BTB4
